Galactose metabolism in Oenococcus oeni PSU-1

Class: Carbohydrate metabolism. Proteins placed by automatic annotation (unreviewed entries).

Member: galactokinase (EC 2.7.1.6). Genes: galK (OEOE_0304, Q04GZ2)
  alpha-D-galactose + ATP = alpha-D-galactose 1-phosphate + ADP + H(+) [RHEA:13553]
Member: UDP-glucose--hexose-1-phosphate uridylyltransferase (EC 2.7.7.12). Genes: galT (OEOE_0303, Q04GZ3)
  alpha-D-galactose 1-phosphate + UDP-alpha-D-glucose = alpha-D-glucose 1-phosphate + UDP-alpha-D-galactose [RHEA:13989]
Member: UDP-glucose 4-epimerase (EC 5.1.3.2). Genes: OEOE_1402 (Q04E58)
  UDP-alpha-D-glucose = UDP-alpha-D-galactose [RHEA:22168]
